Organism: Tannerella forsythia 92A2. Proteins placed by automatic annotation (unreviewed entries).

Sub-pathway: pyridoxine 5'-phosphate from D-erythrose 4-phosphate
Step 2 of 5: 4-phosphoerythronate dehydrogenase (EC 1.1.1.290). Genes: pdxB (BFO_0444, G8UKV3)
  4-phospho-D-erythronate + NAD(+) = (R)-3-hydroxy-2-oxo-4-phosphooxybutanoate + NADH + H(+) [RHEA:18829]
Step 3 of 5: phosphoserine transaminase (EC 2.6.1.52). Genes: serC (BFO_0193, G8UIW7)
  4-(phosphooxy)-L-threonine + 2-oxoglutarate = (R)-3-hydroxy-2-oxo-4-phosphooxybutanoate + L-glutamate [RHEA:16573]
  O-phospho-L-serine + 2-oxoglutarate = 3-phosphooxypyruvate + L-glutamate [RHEA:14329]
Step 5 of 5: pyridoxine 5'-phosphate synthase (EC 2.6.99.2). Genes: pdxJ (BFO_3119, G8UQZ3)
  3-amino-2-oxopropyl phosphate + 1-deoxy-D-xylulose 5-phosphate = pyridoxine 5'-phosphate + phosphate + 2 H2O + H(+) [RHEA:15265]

Pathway: pyridoxine 5'-phosphate biosynthesis (cofactor biosynthesis) in Tannerella forsythia 92A2.
